One subsystem of Gut microbiome atlas model msp_1390, a genome-scale metabolic model of unclassified Candidatus Gastranaerophilales (metagenomic species pangenome msp_1390): 5 reactions.
The model file names no subsystems; reactions are grouped by the subsystem or pathway that their identifiers have in BiGG, VMH, KEGG or MetaCyc, so a group may be only a fragment of its pathway.

1. O-Phospho-4-hydroxy-L-threonine phospho-lyase (adding water), EC 4.2.3.1
   H2O + 4-(Phosphonooxy)-threonine => Phosphate + H+ + 4-Hydroxy-L-threonine  (cytosol)

2. NAD-dependent threonine 4-phosphate dehydrogenase, EC 1.1.1.262
   NAD + 4-(Phosphonooxy)-threonine <=> NADH + H+ + 2-Amino-3-oxo-4-phosphonooxybutyrate  (cytosol)

3. rxn05116
   H+ + 2-Amino-3-oxo-4-phosphonooxybutyrate => CO2 + 3-Amino-2-oxopropyl phosphate  (cytosol)

4. pyridoxine 5'-phosphate synthase, EC 2.6.99.2
   1-deoxy-D-xylulose5-phosphate + 3-Amino-2-oxopropyl phosphate => 2 H2O + Phosphate + 2 H+ + Pyridoxine phosphate  (cytosol)

5. rxn05144
   L-Glutamine + Glyceraldehyde3-phosphate + D-Ribulose5-phosphate => 3 H2O + Phosphate + Pyridoxal phosphate + L-Glutamate + 2 H+  (cytosol)

Subsystem: Vitamin B6 metabolism